# Nucleotide metabolism > purines > GMP biosynthesis > AMP deaminase activities > N6-methylated-AMP deaminase (MAPDA/ADAL)

Organism: Asparagus officinalis
Source: MapMan bin assignment (PLAZA 5.0)

Genes assigned to this bin (1):
- evm.TU.AsparagusV1_06.204.V1.1

Identifier: 6.1.2.1.2
Parent bin: Nucleotide metabolism > purines > GMP biosynthesis > AMP deaminase activities
